A KEGG organism pathway
Organism: Bdellovibrio bacteriovorus Tiberius (Prokaryotes > Bacteria > Bdellovibrionota > Bdellovibrio)
Genes are placed on KEGG's reference pathway by orthology. The organism may not use every step.

## Genes
  lig (Bdt_0053): DNA ligase [K01972; EC 6.5.1.2]
  dnaB (Bdt_0035): hypothetical protein [K02314; EC 5.6.2.3]
  dnaG (Bdt_0225): DNA primase [K02316; EC 2.7.7.101]
  polA (Bdt_0760): DNA polymerase I [K02335; EC 2.7.7.7]
  dnaE (Bdt_2041): hypothetical protein [K02337; EC 2.7.7.7]
  dnaN (Bdt_0002): DNA polymerase III, beta subunit [K02338; EC 2.7.7.7]
  Bdt_1459: DNA polymerase III, delta subunit [K02340; EC 2.7.7.7]
  holB (Bdt_0984): DNA polymerase III delta' subunit [K02341; EC 2.7.7.7]
  uvrC (Bdt_0252): excinuclease ABC subunit C [K02342; EC 2.7.7.7]
  polC (Bdt_2099): DNA polymerase III subunit epsilon [K02342; EC 2.7.7.7]
  polC (Bdt_3175): DNA polymerase III alpha subunit [K02342; EC 2.7.7.7]
  polC (Bdt_3705): DNA polymerase III alpha subunit [K02342; EC 2.7.7.7]
  dnaX (Bdt_3616): DNA polymerase III gamma and tau subunits [K02343; EC 2.7.7.7]
  ssb (Bdt_1575): single-strand binding protein [K03111]
  rnhA (Bdt_2097): hypothetical protein [K03469; EC 3.1.26.4]
  rnhA (Bdt_3057): ribonuclease H [K03469; EC 3.1.26.4]
  rnhB (Bdt_2076): ribonuclease HII (RNase HII) [K03470; EC 3.1.26.4]
  Bdt_1344: putative DNA helicase [K10742; EC 5.6.2.3, 3.1.-.-]

Name of this pathway: DNA replication - Bdellovibrio bacteriovorus Tiberius
KEGG pathway bbat03030
Class: Genetic Information Processing > Replication and repair

A complex network of interacting proteins and enzymes is required for DNA replication. Generally, DNA replication follows a multistep enzymatic pathway. At the DNA replication fork, a DNA helicase (DnaB or MCM complex) precedes the DNA synthetic machinery and unwinds the duplex parental DNA in cooperation with the SSB or RPA. On the leading strand, replication occurs continuously in a 5 to 3 direction, whereas on the lagging strand, DNA replication occurs discontinuously by synthesis and joining of short Okazaki fragments. In prokaryotes, the leading strand replication apparatus consists of a DNA polymerase (pol III core), a sliding clamp (beta), and a clamp loader (gamma delta complex). The DNA primase (DnaG) is needed to form RNA primers. Normally, during replication of the lagging-strand DNA template, an RNA primer is removed either by an RNase H or by the 5 to 3 exonuclease activity of DNA pol I, and the DNA ligase joins the Okazaki fragments. In eukaryotes, three DNA polymerases (alpha, delta, and epsilon) have been identified. DNA primase forms a permanent complex with DNA polymerase alpha. PCNA and RFC function as a clamp and a clamp loader. FEN 1 and RNase H1 remove the RNA from the Okazaki fragments and DNA ligase I joins the DNA.
